Organism: Manihot esculenta
Source: MapMan bin assignment (MapMan store resource 540)

Genes assigned to this bin (1):
- LOC110621918 (DNA-directed RNA polymerases IV and V subunit 4)

MapMan bin: RNA biosynthesis > DNA-dependent RNA polymerase complexes > RNA polymerase IV complex > subunit NRPD4
Identifier: 15.1.4.4
Parent bin: RNA biosynthesis > DNA-dependent RNA polymerase complexes > RNA polymerase IV complex
